One subsystem of Gut microbiome atlas model msp_0251, a genome-scale metabolic model of unclassified Prevotella (metagenomic species pangenome msp_0251): 5 reactions.
The model file names no subsystems; reactions are grouped by the subsystem or pathway that their identifiers have in BiGG, VMH, KEGG or MetaCyc, so a group may be only a fragment of its pathway.

reaction | equation | compartment | EC | gene rule | PMID
Propinol adenylate:CoA ligase (AMP-forming) | CoA + Propionyladenylate -> AMP + Propionyl-CoA | cytosol | 6.2.1.1, 6.2.1.17 | - | -
acetyl-CoA:phosphate acetyltransferase | Phosphate + H+ + Propionyl-CoA <-> CoA + Propionyl phosphate | cytosol | 2.3.1.8 | - | -
ATP:acetate phosphotransferase | ADP + Propionyl phosphate -> ATP + H+ + Propionate | cytosol | 2.7.2.1, 2.7.2.15 | - | -
Propanoate:CoA ligase (AMP-forming) | PPi + Propionyladenylate -> ATP + H+ + Propionate | cytosol | 6.2.1.1, 6.2.1.17 | - | -
Acetyl-CoA:formate C-acetyltransferase | CoA + 2-Oxobutyrate -> Formate + Propionyl-CoA | cytosol | 2.3.1.54 | - | -

Subsystem: Propanoate metabolism